Organism: Pseudoalteromonas piscicida. Proteins placed by automatic annotation (unreviewed entries).

Sub-pathway: IMP from inosine
Step 1 of 1: inosine kinase (EC 2.7.1.73). Genes: gsk (CEX98_11950, A0A2A5JQA7)
  guanosine + ATP = GMP + ADP + H(+) [RHEA:27710]
  inosine + ATP = IMP + ADP + H(+) [RHEA:21140]

Pathway: IMP biosynthesis via salvage pathway (purine metabolism) in Pseudoalteromonas piscicida.
